One subsystem of 2795733.3 (emmamglass/ProbioticsAndWomensHealth), a genome-scale metabolic model of Qaidamihabitans albus: 11 reactions and 101 genes.
The model file names no subsystems; reactions are grouped by the subsystem or pathway that their identifiers have in BiGG, VMH, KEGG or MetaCyc, so a group may be only a fragment of its pathway.
Gene identifiers with a prefix, such as toy:FO059_07865, appear to be sequence matches in KEGG and can belong to other species.

- 1-Alcohol + NAD <-> RCHO + NADH + H+ in the cytosol. primary_alcohol:NAD+ oxidoreductase (EC 1.1.1.1, 1.1.1.71), encoded by toy:FO059_07865 or tcu:Tcur_2810 or rha:RHA1_ro11170 or pmad:BAY61_23420 or sso:SSO1646 or rcr:NCTC10994_04193 or tvo:TVG1348694 or apra:G3A50_03980 or mkn:MKAN_07995 or rle:pRL120042 or roy:G3A56_03155 or msm:MSMEG_6616 or esi:Exig_1536 or mhas:MHAS_01834 or nah:F5544_23755.
- H2O + NAD + RCHO <-> Fatty acid + NADH + 2 H+ in the cytosol. Aldehyde:NAD+ oxidoreductase (EC 1.2.1.3, 1.2.1.5), encoded by lne:FZC33_13405 or sco:SCO5679 or mmar:MODMU_2923 or bme:BMEII0141 or mes:Meso_0804 or aab:A4R43_34840 or asd:AS9A_0993 or tfu:Tfu_0744 or nml:Namu_1348 or kal:KALB_3418 or mdu:MDUV_35040 or amyy:YIM_06090 or sld:T261_1630 or psul:AU252_01555 or pecq:AD017_11970.
- 2 Acetyl-CoA <-> CoA + Acetoacetyl-CoA in the cytosol. Acetyl-Coa C-Acyltransferase, Putative / 3-Ketoacyl-Coa Thiolase, Putative (EC 2.3.1.9), encoded by amd:AMED_9234 or barc:AOA65_0022 or ase:ACPL_5738 or asd:AS9A_0436 or amyb:BKN51_05125 or alo:CRK58469 or aab:A4R43_23745 or asd:AS9A_0935 or sacc:EYD13_12070 or reh:H16_A2148 or amq:AMETH_4823 or mdr:MDOR_39630 or svi:Svir_30250 or amyb:BKN51_05265 or pmad:BAY61_24415.
- NAD + (S)-3-Hydroxybutyryl-CoA <-> NADH + H+ + Acetoacetyl-CoA in the cytosol. Long-Chain-3-Hydroxyacyl-Coa Dehydrogenase (EC 1.1.1.211, 1.1.1.35), encoded by pmad:BAY61_05955 or phau:PH4a_00795 or aab:A4R43_22850 or cbw:RR42_s3042.
- FAD + Butyryl-CoA <-> Crotonyl-CoA + FADH2 in the cytosol. Butanoyl-CoA:oxygen 2-oxidoreductase (EC 1.3.3.6, 1.3.8.1, 1.3.99.-), encoded by boz:DBV39_08730 or rha:RHA1_ro10306 or pmad:BAY61_25795 or amyy:YIM_04045 or rca:Rcas_1889 or tbh:Tbon_09115 or hyn:F9K07_22795 or bxb:DR64_5069 or pmad:BAY61_10800 or nsn:EXE58_10815 or fnu:FN1424 or ptb:DER53_04220 or gor:KTR9_2786 or fre:Franean1_4497 or god:GKZ92_07905 or pmad:BAY61_26630 or alw:FOB21_01430 or afl:Aflv_2736 or now:GBF35_39445 or cauf:CSW63_00685 or rpa:RPA1710 or rpe:RPE_3823 or cdo:CDOO_09020 or cthm:CFE_1422 or rpa:RPA1709 or mfj:MFLOJ_23660 or pseh:XF36_03310 or amyy:YIM_18475 or mtc:MT1719 or rpt:Rpal_1908 or rpa:RPA1708 or aja:AJAP_24490.
- Crotonyl-CoA + H2O <-> (S)-3-Hydroxybutyryl-CoA in the cytosol. Probable Enoyl-Coa Hydratase/Isomerase (EC 4.2.1.-, 4.2.1.17, 4.2.1.55), encoded by amd:AMED_0542 or cphy:B5808_19115 or aja:AJAP_26220 or paut:Pdca_02640 or amyy:YIM_47065 or phau:PH4a_00795 or nov:TQ38_024300 or aab:A4R43_22850 or pnp:IJ22_32830 or dor:Desor_2529 or kal:KALB_3200 or agg:C1N71_13815 or llu:AKJ09_09655 or aori:SD37_13545 or mcht:MCHIJ_42380 or aoi:AORI_2535 or dex:HWD60_13890 or gor:KTR9_3997 or aab:A4R43_11285 or amq:AMETH_2618.
- (S)-3-Hydroxybutyryl-CoA <-> (R)-3-Hydroxybutanoyl-CoA in the cytosol. (S)-3-Hydroxybutanoyl-CoA 3-epimerase (EC 5.1.2.3), encoded by phau:PH4a_00795 or aab:A4R43_22850.
- FAD + H+ + Glutaryl-CoA <-> CO2 + Crotonyl-CoA + FADH2 in the cytosol. Glutaryl-CoA:(acceptor) 2,3-oxidoreductase (decarboxylating) (EC 1.3.99.7), encoded by amq:AMETH_1762 or amd:AMED_2266.
- FADH2 + (2E)-Dodecenoyl-CoA -> FAD + Lauroyl-CoA in the cytosol. Lauroyl-CoA:(acceptor) 2,3-oxidoreductase (EC 1.3.3.6, 1.3.99.-, 1.3.99.13), encoded by boz:DBV39_08730 or rha:RHA1_ro10306 or pmad:BAY61_25795 or amyy:YIM_04045 or rca:Rcas_1889 or tbh:Tbon_09115 or hyn:F9K07_22795 or bxb:DR64_5069 or pmad:BAY61_10800 or nsn:EXE58_10815 or gor:KTR9_2786 or fre:Franean1_4497 or god:GKZ92_07905 or pmad:BAY61_26630 or now:GBF35_39445 or cauf:CSW63_00685 or rpa:RPA1710 or rpe:RPE_3823 or cdo:CDOO_09020 or rpa:RPA1709 or mfj:MFLOJ_23660 or pseh:XF36_03310 or amyy:YIM_18475 or mtc:MT1719 or rpt:Rpal_1908 or rpa:RPA1708 or aja:AJAP_24490.
- FADH2 + (2E)-Octenoyl-CoA -> FAD + Octanoyl-CoA in the cytosol. Octanoyl-CoA:oxygen 2-oxidoreductase (EC 1.3.3.6, 1.3.99.-, 1.3.99.13), encoded by boz:DBV39_08730 or rha:RHA1_ro10306 or pmad:BAY61_25795 or amyy:YIM_04045 or rca:Rcas_1889 or tbh:Tbon_09115 or hyn:F9K07_22795 or bxb:DR64_5069 or pmad:BAY61_10800 or nsn:EXE58_10815 or gor:KTR9_2786 or fre:Franean1_4497 or god:GKZ92_07905 or pmad:BAY61_26630 or now:GBF35_39445 or cauf:CSW63_00685 or rpa:RPA1710 or rpe:RPE_3823 or cdo:CDOO_09020 or rpa:RPA1709 or mfj:MFLOJ_23660 or pseh:XF36_03310 or amyy:YIM_18475 or mtc:MT1719 or rpt:Rpal_1908 or rpa:RPA1708 or aja:AJAP_24490.
- FADH2 + (2E)-Decenoyl-CoA -> FAD + Decanoyl-CoA in the cytosol. Decanoyl-CoA:(acceptor) 2,3-oxidoreductase (EC 1.3.3.6, 1.3.99.-, 1.3.99.13), encoded by boz:DBV39_08730 or rha:RHA1_ro10306 or pmad:BAY61_25795 or amyy:YIM_04045 or rca:Rcas_1889 or tbh:Tbon_09115 or hyn:F9K07_22795 or bxb:DR64_5069 or pmad:BAY61_10800 or nsn:EXE58_10815 or gor:KTR9_2786 or fre:Franean1_4497 or god:GKZ92_07905 or pmad:BAY61_26630 or now:GBF35_39445 or cauf:CSW63_00685 or rpa:RPA1710 or rpe:RPE_3823 or cdo:CDOO_09020 or rpa:RPA1709 or mfj:MFLOJ_23660 or pseh:XF36_03310 or amyy:YIM_18475 or mtc:MT1719 or rpt:Rpal_1908 or rpa:RPA1708 or aja:AJAP_24490.

Genes: toy:FO059_07865, tcu:Tcur_2810, rha:RHA1_ro11170, pmad:BAY61_23420, sso:SSO1646, rcr:NCTC10994_04193, tvo:TVG1348694, apra:G3A50_03980, mkn:MKAN_07995, rle:pRL120042, roy:G3A56_03155, msm:MSMEG_6616, esi:Exig_1536, mhas:MHAS_01834, nah:F5544_23755, amd:AMED_0542, cphy:B5808_19115, aja:AJAP_26220, paut:Pdca_02640, amyy:YIM_47065, phau:PH4a_00795, nov:TQ38_024300, aab:A4R43_22850, pnp:IJ22_32830, dor:Desor_2529, kal:KALB_3200, agg:C1N71_13815, llu:AKJ09_09655, aori:SD37_13545, mcht:MCHIJ_42380, aoi:AORI_2535, dex:HWD60_13890, gor:KTR9_3997, aab:A4R43_11285, amq:AMETH_2618, amd:AMED_9234, barc:AOA65_0022, ase:ACPL_5738, asd:AS9A_0436, amyb:BKN51_05125, alo:CRK58469, aab:A4R43_23745, asd:AS9A_0935, sacc:EYD13_12070, reh:H16_A2148, amq:AMETH_4823, mdr:MDOR_39630, svi:Svir_30250, amyb:BKN51_05265, pmad:BAY61_24415, boz:DBV39_08730, rha:RHA1_ro10306, pmad:BAY61_25795, amyy:YIM_04045, rca:Rcas_1889, tbh:Tbon_09115, hyn:F9K07_22795, bxb:DR64_5069, pmad:BAY61_10800, nsn:EXE58_10815, fnu:FN1424, ptb:DER53_04220, gor:KTR9_2786, fre:Franean1_4497, god:GKZ92_07905, pmad:BAY61_26630, alw:FOB21_01430, afl:Aflv_2736, now:GBF35_39445, cauf:CSW63_00685, rpa:RPA1710, rpe:RPE_3823, cdo:CDOO_09020, cthm:CFE_1422, rpa:RPA1709, mfj:MFLOJ_23660, pseh:XF36_03310, amyy:YIM_18475, mtc:MT1719, rpt:Rpal_1908, rpa:RPA1708, aja:AJAP_24490, amq:AMETH_1762, amd:AMED_2266, lne:FZC33_13405, sco:SCO5679, mmar:MODMU_2923, bme:BMEII0141, mes:Meso_0804, aab:A4R43_34840, asd:AS9A_0993, tfu:Tfu_0744, nml:Namu_1348, kal:KALB_3418, mdu:MDUV_35040, amyy:YIM_06090, sld:T261_1630, psul:AU252_01555, pecq:AD017_11970, pmad:BAY61_05955, cbw:RR42_s3042

Subsystem: Fatty Acid Degradation